Acetyl-CoA biosynthesis in Ligilactobacillus hayakitensis DSM 18933 = JCM 14209

Class: Metabolic intermediate biosynthesis. Proteins placed by automatic annotation (unreviewed entries).

Sub-pathway: acetyl-CoA from acetate
Step 1 of 2: acetate kinase (EC 2.7.2.1). Genes: ackA (FC40_GL001122, A0A0R1WIS0), ackA (FC40_GL001312, A0A0R1WQE2)
  acetate + ATP = acetyl phosphate + ADP [RHEA:11352]
